# Focal adhesion - Mauremys reevesii (Reeves's turtle)
KEGG pathway mrv04510
Organism: Mauremys reevesii (Reeves's turtle) (Eukaryotes > Animals > Reptiles > Testudines)
The steps and any description are KEGG's general ones. This genome's genes are matched to them by orthology.
Class: Cellular Processes > Cellular community - eukaryotes

Interactions and regulation (reference wiring, genes placed by orthology):
* VWF group (VWF, THBS1, THBS3, COMP, THBS2, THBS4, LAMC1, LAMB1, LAMA1, LAMA2, FN1, COL1A1, COL1A2, COL2A1, COL4A4, COL4A5, COL4A6, COL4A2, COL4A1, COL6A3, COL6A2, COL6A1, COL6A6, COL9A3, COL9A2, COL9A1, LAMA5, LAMA4, LAMB3, LAMB4, LAMC2, LAMC3, CHAD, RELN, SPP1, VTN, TNR, TNN, TNC, TNXB, IBSP, LOC120394264, 120371610 [COL4A], LOC120397257, LOC120397414, 120397875 [LAMA3_5], LOC120368916, LOC120369413, LOC120394853, LOC120394854, LOC120394259, LOC120393304, LOC120394823) activates the complex of ITGB1 group (ITGB1, ITGB3, ITGB4, ITGB5, ITGB6, ITGB7, ITGB8) + ITGA2B group (ITGA2B, ITGA1, ITGA2, ITGA3, ITGA4, ITGA5, ITGA6, ITGAV, ITGA7, ITGA8, ITGA9, ITGA10, ITGA11).
* FLNA/FLNB binds the complex of ITGB1 group + ITGA2B group.
* ZYX binds ACTN4/ACTN1 and ACTB group (ACTB, ACTG1, ACTL8, ACTBL2, LOC120373001, LOC120374144, LOC120374473).
* ACTN4/ACTN1 binds the complex of ITGB1 group + ITGA2B group.
* VASP binds the complex of ITGB1 group + ITGA2B group and ACTB group.
* EMP2 binds ITGB1 group.
* ITGB1 group binds CAV1/CAV2/CAV3 and PRKCA/PRKCB/PRKCG.
* ITGB1 group activates SRC and PTK2.
* CAV1/CAV2/CAV3 activates FGR/FYN.
* FGR/FYN activates SHC1 group (SHC1, SHC2, SHC3, SHC4) by phosphorylation.
* SHC1 group activates GRB2.
* GRB2 activates SOS1/SOS2.
* SOS1/SOS2 activates HRAS.
* HRAS activates PIK3CA group (PIK3CA, PIK3CB, PIK3CD, PIK3R2, PIK3R1, LOC120370714) and RAF1.
* PIK3CA group is linked to ILK, PDPK1, AKT2/AKT3/AKT1 and VAV3 group (VAV3, VAV2, VAV1, 120407122 [VAV]) via Phosphatidylinositol-3,4,5-trisphosphate.
* PDPK1 phosphorylates AKT2/AKT3/AKT1.
* AKT2/AKT3/AKT1 inhibits GSK3B by phosphorylation.
* GSK3B inhibits CTNNB1 by phosphorylation.
* CTNNB1 induces expression of CCND1/CCND2/CCND3.
* ILK binds PXN.
* ILK phosphorylates AKT2/AKT3/AKT1.
* PXN binds the complex of ITGB1 group + ITGA2B group, VCL and PARVG/PARVB/PARVA.
* PXN acts indirectly on ACTB group.
* PARVG/PARVB/PARVA binds the complex of ITGB1 group + ITGA2B group, ILK and ACTB group.
* VCL binds ACTN4/ACTN1, TLN2/TLN1 and ACTB group.
* TLN2/TLN1 binds the complex of ITGB1 group + ITGA2B group.
* VAV3 group activates RAC1/RAC2/RAC3.
* RAC1/RAC2/RAC3 activates PAK1 group (PAK1, PAK2, PAK3, PAK4, PAK5, PAK6).
* RAC1/RAC2/RAC3 acts indirectly on MAPK8/MAPK9/MAPK10 (phosphorylation).
* RAC1/RAC2/RAC3 indirectly activates ACTB group.
* PAK1 group phosphorylates RAF1 and MAP2K1.
* PAK1 group inhibits MYLK group (MYLK, MYLK2, MYLK3, MYLK4) by phosphorylation.
* MYLK group activates MYL2 group (MYL2, MYL5, MYL7, MYL9, MYL10, MYL11, LOC120397467, LOC120397469) by phosphorylation.
* MYL2 group activates ACTB group.
* RAF1 phosphorylates MAP2K1.
* RAF1 inhibits BAD by phosphorylation.
* MAP2K1 phosphorylates MAPK1/MAPK3.
* MAP2K1 inhibits BAD by phosphorylation.
* MAPK1/MAPK3 phosphorylates ELK1 and BCL2.
* ELK1 induces expression of CCND1/CCND2/CCND3 and BIRC2/XIAP.
* MAPK8/MAPK9/MAPK10 phosphorylates JUN.
* JUN induces expression of CCND1/CCND2/CCND3.
* PRKCA/PRKCB/PRKCG activates PTK2 by phosphorylation.
* PTK2 activates PIK3CA group and GRB2.
* PTK2 phosphorylates SRC, RASGRF1 and BCAR1.
* PTK2 activates SHC1 group and PXN by phosphorylation.
* PTK2 acts indirectly on CAPN12/CAPN2.
* RASGRF1 activates RHOA/120388814 [RHOA].
* RHOA/120388814 [RHOA] activates DIAPH1, ROCK1/ROCK2 and PIP5K1A/PIP5K1C/PIP5K1B.
* ROCK1/ROCK2 phosphorylates MYL2 group.
* ROCK1/ROCK2 inhibits PPP1CC group (PPP1CC, PPP1CA, PPP1CB, PPP1R12A, PPP1R12B, PPP1R12C) by phosphorylation.
* PPP1CC group inhibits MYL2 group by dephosphorylation.
* DIAPH1 acts indirectly on ACTB group.
* PIP5K1A/PIP5K1C/PIP5K1B is linked to VCL and ACTB group via 1-Phosphatidyl-D-myo-inositol 4,5-bisphosphate.
* SRC phosphorylates ARHGAP35/ARHGAP5.
* ARHGAP35/ARHGAP5 inhibits RHOA/120388814 [RHOA].
* CAPN12/CAPN2 inhibits TLN2/TLN1.
* BCAR1 activates CRKL/CRK/LOC120402850.
* CRKL/CRK/LOC120402850 activates DOCK1, RAPGEF1 and PXN.
* RAPGEF1 activates RAP1A/RAP1B.
* RAP1A/RAP1B activates MAPK8/MAPK9/MAPK10 and BRAF.
* BRAF phosphorylates MAP2K1.
* DOCK1 activates RAC1/RAC2/RAC3.
* PTEN inhibits PTK2 by dephosphorylation.
* PTEN inhibits Phosphatidylinositol-3,4,5-trisphosphate by dephosphorylation.
* Phosphatidylinositol-3,4,5-trisphosphate activates ILK, PDPK1 and AKT2/AKT3/AKT1.
* CDC42 activates PAK1 group.
* CDC42 indirectly activates ACTB group and RAC1/RAC2/RAC3.
* EGF group (EGF, PDGFA, PDGFB, VEGFA, VEGFB, PGF, VEGFD, VEGFC, PDGFD, PDGFC, IGF1, HGF, 120388700 [PGF]) activates EGFR group (EGFR, PDGFRA, ERBB2, IGF1R, PDGFRB, FLT1, FLT4, KDR, MET, 120371478 [FLT1]).
* EGFR group activates SHC1 group, PTK2 and PIK3CA group.
* EMP1 binds EGFR group.

Genes:
* PIP5K1A (120390344): phosphatidylinositol 4-phosphate 5-kinase type-1 alpha isoform X1 [K00889; EC 2.7.1.68]
* PIP5K1C (120391645): phosphatidylinositol 4-phosphate 5-kinase type-1 gamma isoform X1 [K00889; EC 2.7.1.68]
* PIP5K1B (120408413): phosphatidylinositol 4-phosphate 5-kinase type-1 beta isoform X1 [K00889; EC 2.7.1.68]
* MYLK (120374867): myosin light chain kinase, smooth muscle isoform X1 [K00907; EC 2.7.11.18]
* MYLK2 (120380179): myosin light chain kinase 2, skeletal/cardiac muscle [K00907; EC 2.7.11.18]
* MYLK3 (120384598): myosin light chain kinase 3 isoform X1 [K00907; EC 2.7.11.18]
* MYLK4 (120397649): myosin light chain kinase family member 4 [K00907; EC 2.7.11.18]
* PIK3CA (120371749): phosphatidylinositol 4,5-bisphosphate 3-kinase catalytic subunit alpha isoform [K00922; EC 2.7.1.153]
* PIK3CB (120371816): phosphatidylinositol 4,5-bisphosphate 3-kinase catalytic subunit beta isoform isoform X1 [K00922; EC 2.7.1.153]
* PIK3CD (120387926): phosphatidylinositol 4,5-bisphosphate 3-kinase catalytic subunit delta isoform [K00922; EC 2.7.1.153]
* PTEN (120409479): phosphatidylinositol 3,4,5-trisphosphate 3-phosphatase and dual-specificity protein phosphatase PTEN [K01110; EC 3.1.3.16, 3.1.3.48, 3.1.3.67]
* CTNNB1 (120397749): catenin beta 1 [K02105]
* BAD (120408932): bcl2-associated agonist of cell death [K02158]
* BCL2 (120398465): apoptosis regulator Bcl-2 isoform X1 [K02161]
* LOC120370714 (120370714): phosphatidylinositol 3-kinase regulatory subunit gamma isoform X1 [K02649]
* PIK3R2 (120391575): phosphatidylinositol 3-kinase regulatory subunit beta isoform X1 [K02649]
* PIK3R1 (120407838): phosphatidylinositol 3-kinase regulatory subunit alpha isoform X1 [K02649]
* PRKCA (120383347): protein kinase C alpha type isoform X1 [K02677; EC 2.7.11.13]
* HRAS (120405072): GTPase HRas [K02833]
* GSK3B (120403822): glycogen synthase kinase-3 beta isoform X1 [K03083; EC 2.7.11.26]
* SOS1 (120402208): son of sevenless homolog 1 [K03099]
* SOS2 (120404572): son of sevenless homolog 2 [K03099]
* CAPN12 (120388744): calpain-12 isoform X1 [K03853; EC 3.4.22.53]
* CAPN2 (120400953): calpain-2 catalytic subunit [K03853; EC 3.4.22.53]
* VWF (120405792): von Willebrand factor [K03900]
* RASGRF1 (120373493): ras-specific guanine nucleotide-releasing factor 1 isoform X1 [K04349]
* RAP1A (120404195): ras-related protein Rap-1A [K04353]
* EGF (120407021): pro-epidermal growth factor isoform X1 [K04357]
* PDGFA (120373866): platelet-derived growth factor subunit A isoform X1 [K04359]
* EGFR (120397061): epidermal growth factor receptor isoform X1 [K04361; EC 2.7.10.1]
* PDGFRA (120407146): platelet-derived growth factor receptor alpha isoform X1 [K04363; EC 2.7.10.1]
* GRB2 (120383202): growth factor receptor-bound protein 2 isoform X1 [K04364]
* BRAF (120369343): serine/threonine-protein kinase B-raf [K04365; EC 2.7.11.1]
* RAF1 (120409502): RAF proto-oncogene serine/threonine-protein kinase isoform X1 [K04366; EC 2.7.11.1]
* MAP2K1 (120373628): dual specificity mitogen-activated protein kinase kinase 1 isoform X1 [K04368; EC 2.7.12.2]
* MAPK1 (120386132): mitogen-activated protein kinase 1 [K04371; EC 2.7.11.24]
* MAPK3 (120404454): mitogen-activated protein kinase 3 isoform X1 [K04371; EC 2.7.11.24]
* ELK1 (120388920): ETS domain-containing protein Elk-1 [K04375]
* RAC1 (120372984): ras-related C3 botulinum toxin substrate 1 isoform X1 [K04392]
* CDC42 (120387901): cell division control protein 42 homolog isoform X1 [K04393]
* PAK1 (120391328): serine/threonine-protein kinase PAK 1 [K04409; EC 2.7.11.1]
* PAK2 (120372347): serine/threonine-protein kinase PAK 2 [K04410; EC 2.7.11.1]
* FLNA (120388642): filamin-A isoform X1 [K04437]
* CRKL (120385987): crk-like protein [K04438]
* CRK (120387321): adapter molecule crk isoform X1 [K04438]
* LOC120402850 (120402850): crk-like protein [K04438]
* MAPK8 (120368657): mitogen-activated protein kinase 8 isoform X1 [K04440; EC 2.7.11.24]
* MAPK9 (120369865): mitogen-activated protein kinase 9 isoform X1 [K04440; EC 2.7.11.24]
* MAPK10 (120405833): mitogen-activated protein kinase 10 isoform X1 [K04440; EC 2.7.11.24]
* JUN (120370011): transcription factor AP-1 [K04448]
* AKT2 (120388568): RAC-beta serine/threonine-protein kinase [K04456; EC 2.7.11.1]
* AKT3 (120401029): RAC-gamma serine/threonine-protein kinase isoform X1 [K04456; EC 2.7.11.1]
* AKT1 (120405059): RAC-alpha serine/threonine-protein kinase [K04456; EC 2.7.11.1]
* CCND1 (120403684): G1/S-specific cyclin-D1 isoform X1 [K04503]
* 120388814: transforming protein RhoA-like [K04513]
* RHOA (120409295): transforming protein RhoA isoform X1 [K04513]
* ROCK1 (120396921): rho-associated protein kinase 1 isoform X1 [K04514; EC 2.7.11.39]
* THBS3 (120390638): thrombospondin-3 isoform X1 [K04659]
* COMP (120391834): cartilage oligomeric matrix protein isoform X1 [K04659]
* THBS2 (120402294): thrombospondin-2 [K04659]
* THBS4 (120408402): thrombospondin-4 [K04659]
* XIAP (120372466): E3 ubiquitin-protein ligase XIAP [K04725; EC 2.3.2.27]
* ERBB2 (120392163): receptor tyrosine-protein kinase erbB-2 [K05083; EC 2.7.10.1]
* IGF1R (120372851): insulin-like growth factor 1 receptor [K05087; EC 2.7.10.1]
* PDGFRB (120369946): platelet-derived growth factor receptor beta isoform X1 [K05089; EC 2.7.10.1]
* 120371478: vascular endothelial growth factor receptor kdr-like isoform X1 [K05096; EC 2.7.10.1]
* FLT1 (120383535): vascular endothelial growth factor receptor 1 isoform X1 [K05096; EC 2.7.10.1]
* FLT4 (120370388): vascular endothelial growth factor receptor 3 isoform X1 [K05097; EC 2.7.10.1]
* KDR (120406892): vascular endothelial growth factor receptor 2 isoform X1 [K05098; EC 2.7.10.1]
* MET (120387625): hepatocyte growth factor receptor isoform X1 [K05099; EC 2.7.10.1]
* VEGFA (120401331): vascular endothelial growth factor A isoform X1 [K05448]
* VEGFB (120408910): vascular endothelial growth factor B isoform X1 [K05448]
* VEGFD (120386782): vascular endothelial growth factor D isoform X1 [K05449]
* VEGFC (120407116): vascular endothelial growth factor C isoform X1 [K05449]
* PDGFD (120368976): platelet-derived growth factor D isoform X1 [K05450]
* PDGFC (120407035): platelet-derived growth factor C [K05450]
* IGF1 (120372555): insulin-like growth factor I [K05459]
* HGF (120394336): hepatocyte growth factor isoform X1 [K05460]
* LAMC1 (120369883): laminin, gamma 1 [K05635]
* LOC120394264 (120394264): laminin, gamma 1 [K05635]
* LAMB1 (120392040): laminin, beta 1 [K05636]
* LAMA1 (120399377): laminin, alpha 1/2 [K05637]
* LAMA2 (120400335): laminin, alpha 1/2 [K05637]
* ACTB (120372849): actin, cytoplasmic 1 [K05692]
* LOC120373001 (120373001): actin, cytoplasmic type 5-like [K05692]
* LOC120374144 (120374144): actin, cytoplasmic type 5 [K05692]
* LOC120374473 (120374473): actin, cytoplasmic type 5-like [K05692]
* ACTG1 (120383175): actin, cytoplasmic 2 [K05692]
* ACTL8 (120387832): actin-like protein 8 isoform X1 [K05692]
* ACTBL2 (120407736): beta-actin-like protein 2 [K05692]
* ACTN4 (120388232): alpha-actinin-4 isoform X1 [K05699]
* ACTN1 (120403629): alpha-actinin-1 isoform X3 [K05699]
* VCL (120409091): vinculin isoform X1 [K05700]
* FGR (120389119): tyrosine-protein kinase Fgr isoform X1 [K05703; EC 2.7.10.2]
* FYN (120400558): tyrosine-protein kinase Fyn isoform X1 [K05703; EC 2.7.10.2]
* SRC (120380485): proto-oncogene tyrosine-protein kinase Src [K05704; EC 2.7.10.2]
* FN1 (120374345): fibronectin isoform X1 [K05717]
* ITGB1 (120399576): integrin beta-1 isoform X1 [K05719]
* PTK2 (120399415): focal adhesion kinase 1 isoform X1 [K05725; EC 2.7.10.2]
* BCAR1 (120384673): breast cancer anti-estrogen resistance 1 [K05726]
* VAV3 (120370374): guanine nucleotide exchange factor VAV [K05730]
* VAV2 (120386730): guanine nucleotide exchange factor VAV [K05730]
* VAV1 (120391372): guanine nucleotide exchange factor VAV [K05730]
* 120407122: guanine nucleotide exchange factor VAV [K05730]
* ARHGAP35 (120388613): rho GTPase-activating protein 35 isoform X1 [K05732]
* PAK3 (120372028): serine/threonine-protein kinase PAK 3 isoform X1 [K05733; EC 2.7.11.1]
* PAK4 (120388698): serine/threonine-protein kinase PAK 4 isoform X1 [K05734; EC 2.7.11.1]
* PAK6 (120404339): serine/threonine-protein kinase PAK 6 [K05735; EC 2.7.11.1]
* PAK5 (120401538): serine/threonine-protein kinase PAK 5 isoform X1 [K05736; EC 2.7.11.1]
* DIAPH1 (120369682): protein diaphanous homolog 1 isoform X1 [K05740]
* PXN (120386009): paxillin [K05760]
* COL1A1 (120392175): collagen alpha-1(I) chain [K06236]
* COL1A2 (120398668): collagen alpha-2(I) chain [K06236]
* 120371610: collagen alpha-3(IV) chain-like isoform X1 [K06237]
* COL4A4 (120371612): collagen alpha-4(IV) chain isoform X1 [K06237]
* COL4A5 (120371964): collagen alpha-5(IV) chain isoform X1 [K06237]
* COL4A6 (120371965): collagen alpha-6(IV) chain isoform X1 [K06237]
* COL4A2 (120393212): collagen alpha-2(IV) chain isoform X1 [K06237]
* COL4A1 (120393243): collagen alpha-1(IV) chain [K06237]
* COL6A3 (120374525): collagen alpha-3(VI) chain isoform X1 [K06238]
* COL6A2 (120374666): collagen alpha-2(VI) chain isoform X1 [K06238]
* COL6A1 (120374787): collagen alpha-1(VI) chain [K06238]
* LOC120397257 (120397257): LOW QUALITY PROTEIN: collagen alpha-6(VI) chain-like [K06238]
* LOC120397414 (120397414): collagen alpha-6(VI) chain-like isoform X1 [K06238]
* COL6A6 (120397415): collagen alpha-6(VI) chain isoform X1 [K06238]
* LAMA5 (120380405): laminin, alpha 3/5 [K06240]
* 120397875: laminin, alpha 3/5 [K06240]
* LAMA4 (120401666): laminin, alpha 4 [K06241]
* LOC120368916 (120368916): laminin, beta 2 [K06243]
* LOC120369413 (120369413): laminin, beta 2 [K06243]
* LOC120394853 (120394853): laminin, beta 2 [K06243]
* LOC120394854 (120394854): laminin, beta 2 [K06243]
* LAMB3 (120404704): laminin, beta 3 [K06244]
* LAMB4 (120370142): laminin, beta 4 [K06245]
* LAMC2 (120369884): laminin, gamma 2 [K06246]
* LOC120394259 (120394259): laminin, gamma 2 [K06246]
* LAMC3 (120386690): laminin, gamma 3 [K06247]
* CHAD (120383723): chondroadherin [K06248]
* RELN (120392853): reelin [K06249; EC 3.4.21.-]
* SPP1 (120405720): osteopontin [K06250]
* VTN (120387185): vitronectin [K06251]
* TNR (120369910): tenascin-R [K06252]
* TNN (120369911): tenascin-N [K06252]
* TNC (120386754): tenascin isoform X1 [K06252]
* TNXB (120392329): LOW QUALITY PROTEIN: tenascin-X [K06252]
* LOC120393304 (120393304): LOW QUALITY PROTEIN: tenascin-X-like [K06252]
* LOC120394823 (120394823): tenascin-X-like [K06252]
* IBSP (120405737): integrin binding sialoprotein [K06253]
* PPP1CC (120386222): serine/threonine-protein phosphatase PP1-gamma catalytic subunit isoform X1 [K06269; EC 3.1.3.16]
* PPP1CA (120393418): serine/threonine-protein phosphatase PP1-alpha catalytic subunit [K06269; EC 3.1.3.16]
* PPP1CB (120401017): serine/threonine-protein phosphatase PP1-beta catalytic subunit isoform X1 [K06269; EC 3.1.3.16]
* PPP1R12A (120380171): protein phosphatase 1 regulatory subunit 12A isoform X1 [K06270]
* TLN2 (120373181): talin-2 [K06271]
* TLN1 (120407466): talin-1 isoform X1 [K06271]
* ILK (120399168): integrin-linked protein kinase [K06272; EC 2.7.11.1]
* ZYX (120391966): zyxin [K06273]
* VASP (120388174): vasodilator-stimulated phosphoprotein isoform X1 [K06274]
* PARVG (120382375): gamma-parvin isoform X1 [K06275]
* PARVB (120389959): beta-parvin isoform X1 [K06275]
* PARVA (120404594): alpha-parvin isoform X1 [K06275]
* PDPK1 (120374088): 3-phosphoinositide-dependent protein kinase 1 isoform X1 [K06276; EC 2.7.11.1]
* RAPGEF1 (120386929): Rap guanine nucleotide exchange factor 1 [K06277]
* CAV1 (120395505): caveolin-1 [K06278]
* SHC1 (120390163): SHC-transforming protein 1 [K06279]
* ITGA2B (120385153): integrin alpha-IIb isoform X1 [K06476]
* ITGA1 (120407639): integrin alpha-1 isoform X1 [K06480]
* ITGA2 (120407547): integrin alpha-2 isoform X1 [K06481]
* ITGA3 (120392240): integrin alpha-3 isoform X1 [K06482]
* ITGA4 (120374569): LOW QUALITY PROTEIN: integrin alpha-4 [K06483]
* ITGA5 (120391164): integrin alpha-5 isoform X1 [K06484]
* ITGA6 (120374816): integrin alpha-6 isoform X1 [K06485]
* ITGAV (120374664): integrin alpha-V [K06487]
* ITGB3 (120392186): integrin beta-3 isoform X1 [K06493]
* ITGB4 (120383291): integrin beta-4 isoform X1 [K06525]
* ITGA7 (120391192): integrin alpha-7 isoform X1 [K06583]
* ITGA8 (120397033): integrin alpha 8 [K06584]
* ITGA9 (120398905): integrin alpha 9 [K06585]
* ITGA10 (120390759): integrin alpha 10 [K06586]
* ITGA11 (120373776): integrin alpha 11 [K06587]
* ITGB5 (120374829): integrin beta-5 [K06588]
* ITGB6 (120375142): integrin beta-6 isoform X1 [K06589]
* ITGB7 (120391315): integrin beta-7 isoform X1 [K06590]
* ITGB8 (120398347): integrin beta-8 isoform X1 [K06591]
* RAP1B (120383281): ras-related protein Rap-1b [K07836]
* RAC2 (120389073): ras-related C3 botulinum toxin substrate 2 [K07860]
* RAC3 (120383388): ras-related C3 botulinum toxin substrate 3 isoform X1 [K07861]
* COL9A3 (120380174): collagen type IX alpha [K08131]
* COL9A2 (120389336): collagen type IX alpha [K08131]
* COL9A1 (120402189): collagen type IX alpha [K08131]
* CCND2 (120383598): G1/S-specific cyclin-D2 [K10151]
* CCND3 (120405147): G1/S-specific cyclin-D3 [K10152]
* MYL2 (120385881): myosin regulatory light chain 2, ventricular/cardiac muscle isoform [K10351]
* PPP1R12B (120403388): protein phosphatase 1 regulatory subunit 12B isoform X1 [K12329]
* MYL5 (120408474): myosin light chain 5 [K12753]
* MYL7 (120396657): myosin regulatory light chain 2, atrial isoform [K12754]
* MYL9 (120380916): myosin regulatory light polypeptide 9 isoform X1 [K12755]
* MYL10 (120387393): myosin regulatory light chain 10 isoform X1 [K12756]
* LOC120397467 (120397467): myosin regulatory light chain 2, smooth muscle minor isoform [K12757]
* LOC120397469 (120397469): myosin regulatory light chain 12B-like [K12757]
* MYL11 (120403350): myosin regulatory light chain 2, skeletal muscle isoform [K12758]
* CAV2 (120395509): caveolin-2 [K12958]
* CAV3 (120409001): caveolin-3 [K12959]
* DOCK1 (120368568): dedicator of cytokinesis protein 1 isoform X1 [K13708]
* ARHGAP5 (120404427): rho GTPase-activating protein 5 isoform X1 [K13709]
* BIRC2 (120371556): baculoviral IAP repeat-containing protein 2 [K16060]
* THBS1 (120402916): thrombospondin-1 [K16857]
* 120388700: snake venom vascular endothelial growth factor toxin apiscin-like [K16859]
* PGF (120403267): placenta growth factor [K16859]
* PDGFB (120391070): platelet-derived growth factor subunit B isoform X1 [K17386]
* ROCK2 (120400793): rho-associated protein kinase 2 isoform X1 [K17388; EC 2.7.11.39]
* SHC2 (120391919): SHC-transforming protein 2 [K17447]
* SHC3 (120407261): SHC-transforming protein 3 [K17448]
* SHC4 (120372994): SHC-transforming protein 4 [K17449]
* PPP1R12C (120388252): protein phosphatase 1 regulatory subunit 12C isoform X1 [K17457]
* PRKCB (120372765): protein kinase C beta type isoform X1 [K19662; EC 2.7.11.13]
* PRKCG (120388263): protein kinase C gamma type isoform X1 [K19663; EC 2.7.11.13]
* COL2A1 (120391131): collagen alpha-1(II) chain [K19719]
* EMP1 (120384604): epithelial membrane protein 1 [K26255]
* EMP2 (120373899): epithelial membrane protein 2 [K26256]
* FLNB (120409129): filamin-B isoform X1 [K27392]
